# Protein biosynthesis > translation initiation > Pre-Initiation Complex (PIC) module > eIF3 mRNA-to-PIC binding complex

Organism: Oryza sativa ssp. japonica
Source: MapMan bin assignment (PLAZA 5.0)

Protein biosynthesis > translation initiation > Pre-Initiation Complex (PIC) module > eIF3 mRNA-to-PIC binding complex > component eIF3a (1):
- LOC4326038 (eukaryotic translation initiation factor 3 subunit A)

Protein biosynthesis > translation initiation > Pre-Initiation Complex (PIC) module > eIF3 mRNA-to-PIC binding complex > component eIF3j (2):
LOC4328129 LOC4339203

Protein biosynthesis > translation initiation > Pre-Initiation Complex (PIC) module > eIF3 mRNA-to-PIC binding complex > component eIF3k (1):
- LOC4331842 (eukaryotic translation initiation factor 3 subunit K-like)

Protein biosynthesis > translation initiation > Pre-Initiation Complex (PIC) module > eIF3 mRNA-to-PIC binding complex > component eIF3l (2):
- LOC4327193 (uncharacterized LOC4327193)
- LOC4338152 (uncharacterized LOC4338152)

Protein biosynthesis > translation initiation > Pre-Initiation Complex (PIC) module > eIF3 mRNA-to-PIC binding complex > component eIF3m (1):
- LOC4334895 (eukaryotic translation initiation factor 3 subunit M)

Protein biosynthesis > translation initiation > Pre-Initiation Complex (PIC) module > eIF3 mRNA-to-PIC binding complex > component eIF3b (1):
LOC4349446

Protein biosynthesis > translation initiation > Pre-Initiation Complex (PIC) module > eIF3 mRNA-to-PIC binding complex > component eIF3c (1):
- LOC4342306 (eukaryotic translation initiation factor 3 subunit C)

Protein biosynthesis > translation initiation > Pre-Initiation Complex (PIC) module > eIF3 mRNA-to-PIC binding complex > component eIF3d (1):
LOC4339634

Protein biosynthesis > translation initiation > Pre-Initiation Complex (PIC) module > eIF3 mRNA-to-PIC binding complex > component eIF3e (3):
- LOC4343324 (eukaryotic translation initiation factor 3 subunit E)
- LOC4342741 (eukaryotic translation initiation factor 3 subunit E)
- LOC4342489 (eukaryotic translation initiation factor 3 subunit E)

Protein biosynthesis > translation initiation > Pre-Initiation Complex (PIC) module > eIF3 mRNA-to-PIC binding complex > component eIF3f (1):
LOC4337552

Protein biosynthesis > translation initiation > Pre-Initiation Complex (PIC) module > eIF3 mRNA-to-PIC binding complex > component eIF3g (2):
- LOC4330962 (uncharacterized LOC4330962)
- LOC4330963 (uncharacterized LOC4330963)

Protein biosynthesis > translation initiation > Pre-Initiation Complex (PIC) module > eIF3 mRNA-to-PIC binding complex > component eIF3h (1):
LOC4335611

Protein biosynthesis > translation initiation > Pre-Initiation Complex (PIC) module > eIF3 mRNA-to-PIC binding complex > component eIF3i (2):
LOC4338229, LOC4345234

Identifier: 17.4.1.3
Parent bin: Protein biosynthesis > translation initiation > Pre-Initiation Complex (PIC) module
Child terms with annotated genes: Protein biosynthesis > translation initiation > Pre-Initiation Complex (PIC) module > eIF3 mRNA-to-PIC binding complex > component eIF3a (1); Protein biosynthesis > translation initiation > Pre-Initiation Complex (PIC) module > eIF3 mRNA-to-PIC binding complex > component eIF3j (2); Protein biosynthesis > translation initiation > Pre-Initiation Complex (PIC) module > eIF3 mRNA-to-PIC binding complex > component eIF3k (1); Protein biosynthesis > translation initiation > Pre-Initiation Complex (PIC) module > eIF3 mRNA-to-PIC binding complex > component eIF3l (2); Protein biosynthesis > translation initiation > Pre-Initiation Complex (PIC) module > eIF3 mRNA-to-PIC binding complex > component eIF3m (1); Protein biosynthesis > translation initiation > Pre-Initiation Complex (PIC) module > eIF3 mRNA-to-PIC binding complex > component eIF3b (1); Protein biosynthesis > translation initiation > Pre-Initiation Complex (PIC) module > eIF3 mRNA-to-PIC binding complex > component eIF3c (1); Protein biosynthesis > translation initiation > Pre-Initiation Complex (PIC) module > eIF3 mRNA-to-PIC binding complex > component eIF3d (1); Protein biosynthesis > translation initiation > Pre-Initiation Complex (PIC) module > eIF3 mRNA-to-PIC binding complex > component eIF3e (3); Protein biosynthesis > translation initiation > Pre-Initiation Complex (PIC) module > eIF3 mRNA-to-PIC binding complex > component eIF3f (1); Protein biosynthesis > translation initiation > Pre-Initiation Complex (PIC) module > eIF3 mRNA-to-PIC binding complex > component eIF3g (2); Protein biosynthesis > translation initiation > Pre-Initiation Complex (PIC) module > eIF3 mRNA-to-PIC binding complex > component eIF3h (1); Protein biosynthesis > translation initiation > Pre-Initiation Complex (PIC) module > eIF3 mRNA-to-PIC binding complex > component eIF3i (2)
